Dimethylallyl diphosphate biosynthesis in Azorhizobium caulinodans ORS 571

Class: Isoprenoid biosynthesis. Proteins placed by automatic annotation (unreviewed entries).

Sub-pathway: dimethylallyl diphosphate from (2E)-4-hydroxy-3-methylbutenyl diphosphate
Step 1 of 1: 4-hydroxy-3-methylbut-2-enyl diphosphate reductase (EC 1.17.7.4). Genes: ispH (AZC_1468, A8HX72)
  dimethylallyl diphosphate + 2 oxidized [2Fe-2S]-[ferredoxin] + H2O = (2E)-4-hydroxy-3-methylbut-2-enyl diphosphate + 2 reduced [2Fe-2S]-[ferredoxin] + 2 H(+) [RHEA:24825]
  isopentenyl diphosphate + 2 oxidized [2Fe-2S]-[ferredoxin] + H2O = (2E)-4-hydroxy-3-methylbut-2-enyl diphosphate + 2 reduced [2Fe-2S]-[ferredoxin] + 2 H(+) [RHEA:24488]
